O-Antigen repeat unit biosynthesis - Methylomusa anaerophila
KEGG pathway mana00542
Organism: Methylomusa anaerophila (Prokaryotes > Bacteria > other Bacillota > Methylomusa)
Projected from a reference pathway through KEGG orthologs, so not all of it need apply to this organism.
Class: Metabolism > Glycan biosynthesis and metabolism

O-antigen is a repetitive glycan polymer synthesized as the most variable part in the lipopolysaccharide (LPS) biosynthesis (map00541). Structural diversity of O-antigen repeat units results from genetic diversity as summarized here for completely sequenced Escherichia coli genomes, many of which are for pathogenic strains.

Genes
tagO (MAMMFC1_02192): putative undecaprenyl-phosphate N-acetylglucosaminyl 1-phosphate transferase [K02851; EC 2.7.8.33, 2.7.8.35]
